Organism: Utricularia gibba
Source: MapMan bin assignment (PLAZA 5.0)

Genes assigned to this bin (2):
- unitig_0.g979
- unitig_61.g26130

MapMan bin: Coenzyme metabolism > chlorophyll metabolism > chlorophyll catabolism > PAO-phyllobilin pathway > pheophytin pheophorbide hydrolase (PPH)
Identifier: 7.13.2.5.2
Parent bin: Coenzyme metabolism > chlorophyll metabolism > chlorophyll catabolism > PAO-phyllobilin pathway
